Snodgrassella alvi Acer05
=========================

Carbohydrate-active enzymes of this genome, by CAZy family (locus or protein name [GenBank protein]).
Taxonomy ID: 1196083
Lineage: cellular organisms; Bacteria; Pseudomonadati; Pseudomonadota; Betaproteobacteria; Neisseriales; Neisseriaceae; Snodgrassella
Glycoside Hydrolases (GH) in 11 proteins; GlycosylTransferases (GT) in 24 proteins; Carbohydrate Esterases (CE) in 1 proteins; Carbohydrate-Binding Modules (CBM) in 7 proteins

GH3 (1): ABVQ18_01935 (NagZ) [XEC68960.1]
GH23 (4): ABVQ18_04445 [XCK23329.1]; ABVQ18_06160 (fragment) [XCK23523.1]; ABVQ18_08915 [XCK22007.1]; ABVQ18_06155 [XCK23522.2]
GH23+CBM50+CBM50 (1): ABVQ18_17655 [XEC69182.1]
GH102 (1): ABVQ18_12295 [XEC69858.1]
GH103 (3): ABVQ18_02970 (fragment) [XCK23168.1]; ABVQ18_02965 (fragment) [XCK23167.1]; ABVQ18_17350 (MltB) [XEC69038.1]
GHnc (1): ABVQ18_12795 [XEC69899.1]
GT2 (9): ABVQ18_11835 (fragment) [XCK22353.1]; ABVQ18_13310 [XCK22524.1]; ABVQ18_12220 (fragment) [XCK22380.1]; ABVQ18_11830 (fragment) [XCK23805.1]; ABVQ18_12690 [XCK22438.1]; ABVQ18_04625 [XCK23348.2]; ABVQ18_12215 (fragment) [XCK22379.1]; ABVQ18_16090 [XEC69803.1]; ABVQ18_16145 [XEC69853.1]
GT8 (2): ABVQ18_11865 (fragment) [XCK22356.1]; ABVQ18_11865 [XCK22356.2]
GT19 (1): ABVQ18_14890 (LpxB) [XEC70042.1]
GT25 (2): ABVQ18_11845 (fragment) [XCK22355.1]; ABVQ18_16095 [XEC69804.1]
GT28 (1): ABVQ18_09060 (MurG) [XEC69594.1]
GT30 (1): ABVQ18_08215 (WaaA) [XEC69514.1]
GT32 (1): ABVQ18_12665 [XCK22436.2]
GT51 (2): ABVQ18_07575 [XEC69467.1]; ABVQ18_02735 (MtgA) [XEC69022.1]
GT104 (3): ABVQ18_11435 (fragment) [XCK22311.1]; ABVQ18_11445 (EarP) (fragment) [XCK22312.1]; ABVQ18_16015 (EarP) [XEC69773.1]
GT119 (2): ABVQ18_04920 (RodA) [XEC69228.1]; ABVQ18_09065 (FtsW) [XEC69595.1]
CE11 (1): ABVQ18_13045 (LpxC) [XEC69912.1]
CBM50 (6): ABVQ18_14185 [XCK22623.1]; ABVQ18_04430 [XCK23326.1]; ABVQ18_04435 [XCK23327.1]; ABVQ18_14240 [XEC69998.1]; ABVQ18_16510 [XEC69989.1]; ABVQ18_01280 [XEC70196.1]